Exopolysaccharide biosynthesis - Entamoeba dispar
KEGG pathway edi00543
Organism: Entamoeba dispar (Eukaryotes > Protists > Amoebozoa > Entamoeba)
Projected from a reference pathway through KEGG orthologs, so not all of it need apply to this organism.
Class: Metabolism > Glycan biosynthesis and metabolism

Genes
* EDI_237970: serine acetyltransferase [K00640; EC 2.3.1.30]
* EDI_200910: serine acetyltransferase [K00640; EC 2.3.1.30]
